L-methionine biosynthesis via de novo pathway in Segatella copri DSM 18205

Class: Amino-acid biosynthesis. Proteins placed by automatic annotation (unreviewed entries).

Sub-pathway: L-homoserine from L-aspartate
Step 1 of 3: aspartate kinase (EC 2.7.2.4). Genes: PREVCOP_03722 (D1P965)
  L-aspartate + ATP = 4-phospho-L-aspartate + ADP [RHEA:23776]
Step 1 of 3: aspartate kinase (EC 2.7.2.4); homoserine dehydrogenase (EC 1.1.1.3). Genes: PREVCOP_06054 (D1PFP6)
  L-aspartate + ATP = 4-phospho-L-aspartate + ADP [RHEA:23776]
  L-homoserine + NAD(+) = L-aspartate 4-semialdehyde + NADH + H(+) [RHEA:15757]
  L-homoserine + NADP(+) = L-aspartate 4-semialdehyde + NADPH + H(+) [RHEA:15761]
Step 2 of 3: aspartate-semialdehyde dehydrogenase (EC 1.2.1.11). Genes: asd (PREVCOP_05587, D1PED9)
  L-aspartate 4-semialdehyde + phosphate + NADP(+) = 4-phospho-L-aspartate + NADPH + H(+) [RHEA:24284]

Sub-pathway: L-methionine from L-homocysteine (MetH route)
Step 1 of 1: methionine synthase (EC 2.1.1.13). Genes: metH (PREVCOP_06366, D1PGK1)
  (6S)-5-methyl-5,6,7,8-tetrahydrofolate + L-homocysteine = (6S)-5,6,7,8-tetrahydrofolate + L-methionine [RHEA:11172]

Sub-pathway: O-acetyl-L-homoserine from L-homoserine
Step 1 of 1: homoserine O-acetyltransferase (EC 2.3.1.31). Genes: metA (PREVCOP_03988, D1P9Q8)
  L-homoserine + acetyl-CoA = O-acetyl-L-homoserine + CoA [RHEA:13701]
